Pathway: Selenocompound metabolism - Saccharothrix hoggarensis
KEGG pathway shog00450
Organism: Saccharothrix hoggarensis (Prokaryotes > Bacteria > Actinomycetota > Saccharothrix)
The steps and any description are KEGG's general ones. This genome's genes are matched to them by orthology.
Only part of this genome's gene assignments is listed here.
Class: Metabolism > Metabolism of other amino acids

Reactions
- Selenate => Adenylyl selenate. ATP + Selenate <=> Diphosphate + Adenylyl selenate (R04929, EC 2.7.7.4). Catalysed by sulfate adenylyltransferase subunit 2: cysD (ACRAKH_07015), cysD (ACRAKH_20375).
